Organism: Rudanella paleaurantiibacter. Proteins placed by automatic annotation (unreviewed entries).

Other members. Genes: F5984_17675 (A0A7J5TW45)

Pathway: alginate biosynthesis (glycan biosynthesis) in Rudanella paleaurantiibacter.
